EMBL GEMs Lactobacillus concavus DSM 17758: Pyrimidine metabolism
Organism: Lactobacillus concavus DSM 17758
3 reactions and 2 genes.
The model file names no subsystems; reactions are grouped by the subsystem or pathway that their identifiers have in BiGG, VMH, KEGG or MetaCyc, so a group may be only a fragment of its pathway.

reaction | equation | compartment | EC | gene rule | PMID
Pyrimidine-nucleoside phosphorylase (cytosine) | Cytosine + Alpha-D-Ribose 1-phosphate => Cytidine + Phosphate | cytosol | 2.4.2.2 | WP_057825596.1 | -
ITP:cytidine 5'-phosphotransferase | Cytidine + ITP => CMP + H+ + IDP | cytosol | 2.7.1.48 | WP_057823115.1 | -
Uridine kinase (ITP:Uridine) | ITP + Uridine => H+ + IDP + UMP | cytosol | 2.7.1.48 | WP_057823115.1 | -

Genes: WP_057823115.1, WP_057825596.1